Cholesterol biosynthesis in Fonticula alba

Class: Steroid biosynthesis. Proteins placed by automatic annotation (unreviewed entries).

Member: diphosphomevalonate decarboxylase (EC 4.1.1.33). Genes: H696_03415 (A0A058Z6R7)
  (R)-5-diphosphomevalonate + ATP = isopentenyl diphosphate + ADP + CO2 + phosphate [RHEA:23732]
